S-adenosyl-L-methionine biosynthesis in Candidatus Hakubella thermalkaliphila

Class: Amino-acid biosynthesis. Proteins placed by automatic annotation (unreviewed entries).

Sub-pathway: S-adenosyl-L-methionine from L-methionine
Step 1 of 1: methionine adenosyltransferase (EC 2.5.1.6). Genes: metK (HKBW3S34_00983, A0A6V8PCK4)
  L-methionine + ATP + H2O = S-adenosyl-L-methionine + phosphate + diphosphate [RHEA:21080]
